D-alanine biosynthesis in Anaerococcus prevotii DSM 20548

Class: Amino-acid biosynthesis. Proteins placed by automatic annotation (unreviewed entries).

Sub-pathway: D-alanine from L-alanine
Step 1 of 1: alanine racemase (EC 5.1.1.1). Genes: Apre_0975 (C7RHP2)
  L-alanine = D-alanine [RHEA:20249]
